Organism: Dokdonia sp. MED134
Source: GCF_000152925Cyc (gene list; steps from MetaCyc) (computationally predicted pathway/genome database)

Reactions in order:
1. H+ + 2 pyruvate => (S)-2-acetolactate + CO2 (EC 2.2.1.6)
2. H+ + (S)-2-acetolactate => (R)-acetoin + CO2 (EC 4.1.1.5)

Genes (3): MED134_RS04730, MED134_RS04735, MED134_RS14405

This is the pathway pyruvate fermentation to (R)-acetoin II

Identifier: PWY-5939
Synonyms: D-acetoin biosynthesis II; pyruvic acid fermentation to (R)-acetoin II
Pathway class: Pyruvate Fermentation to Acetoin
Part of: superpathway of (R,R)-butanediol biosynthesis; superpathway of 2,3-butanediol biosynthesis
Expected taxonomic range: Bacteria
Key reactions: acetolactate decarboxylase
